One subsystem of EMBL GEMs Cellulosilyticum ruminicola JCM 14822, a genome-scale metabolic model of Cellulosilyticum ruminicola JCM 14822: 9 reactions and 9 genes.
The model file names no subsystems; reactions are grouped by the subsystem or pathway that their identifiers have in BiGG, VMH, KEGG or MetaCyc, so a group may be only a fragment of its pathway.

- 2-Dehydro-3-deoxy-D-gluconate 6-phosphate => Glyceraldehyde 3-phosphate + Pyruvate in the cytosol. 2-dehydro-3-deoxy-phosphogluconate aldolase (EC 4.1.2.55), encoded by WP_054742791.1.
- Glyceraldehyde 3-phosphate + Sedoheptulose 7-phosphate <=> D-Erythrose 4-phosphate + D-Fructose 6-phosphate in the cytosol. Transaldolase (EC 2.2.1.2), encoded by WP_054740004.1.
- Sedoheptulose 1,7-bisphosphate <=> Dihydroxyacetone phosphate + D-Erythrose 4-phosphate in the cytosol. Sedoheptulose 1,7-bisphosphate D-glyceraldehyde-3-phosphate-lyase (EC 4.1.2.13), no gene assigned.
- D-Erythrose 4-phosphate + D-Xylulose 5-phosphate <=> D-Fructose 6-phosphate + Glyceraldehyde 3-phosphate in the cytosol. Transketolase (EC 2.2.1.1), encoded by WP_054741939.1.
- Alpha-D-Ribose 5-phosphate + D-Xylulose 5-phosphate <=> Glyceraldehyde 3-phosphate + Sedoheptulose 7-phosphate in the cytosol. Transketolase (EC 2.2.1.1), encoded by WP_054741939.1.
- ATP + Sedoheptulose 7-phosphate => ADP + H+ + Sedoheptulose 1,7-bisphosphate in the cytosol. Phosphofructokinase (s7p) (EC 2.7.1.11), encoded by WP_054741533.1 or WP_054743163.1.
- D-Glucose 6-phosphate <=> Beta D glucose 6 phosphate in the cytosol. Glucose 6 phosphate isomerase (EC 5.3.1.9), encoded by WP_054742724.1.
- Alpha-D-Ribose 5-phosphate <=> D-Ribulose 5-phosphate in the cytosol. Ribose-5-phosphate isomerase (EC 5.3.1.6), encoded by WP_054739732.1 or WP_054742489.1.
- D-Ribulose 5-phosphate <=> D-Xylulose 5-phosphate in the cytosol. Ribulose 5-phosphate 3-epimerase (EC 5.1.3.1), encoded by WP_054739156.1.

Genes: WP_054742791.1, WP_054742724.1, WP_054741533.1, WP_054743163.1, WP_054739156.1, WP_054739732.1, WP_054742489.1, WP_054740004.1, WP_054741939.1

Subsystem: Pentose phosphate pathway